A KEGG organism pathway
Organism: Camellia sinensis (tea plant) (Eukaryotes > Plants > Eudicots > Tea family)
Genes are placed on KEGG's reference pathway by orthology. The organism may not use every step.

Reaction sequence 1
1) UDP-glucose => UDP-4-dehydro-6-deoxy-D-glucose. UDP-glucose <=> UDP-4-dehydro-6-deoxy-D-glucose + H2O (R00293, EC 4.2.1.76). Catalysed by UDP-glucose 4,6-dehydratase: 114265573, 114305915, 114311121.
2) UDP-4-dehydro-6-deoxy-D-glucose <=> UDP-4-keto-rhamnose (R08704, EC 1.1.1.-, 5.1.3.-). Catalysed by 3,5-epimerase/4-reductase: 114266584, 114306288.
3) UDP-4-keto-rhamnose => UDP-L-rhamnose. UDP-4-keto-rhamnose + NADPH + H+ <=> UDP-L-rhamnose + NADP+ (R08705, EC 1.1.1.-). Catalysed by 3,5-epimerase/4-reductase: 114266584, 114306288.

Reaction sequence 2 (genes listed for only part of it)
1) D-Ribulose 5-phosphate <=> D-Arabinose 5-phosphate. D-Arabinose 5-phosphate <=> D-Ribulose 5-phosphate (R01530, EC 5.3.1.13). Catalysed by arabinose-5-phosphate isomerase: 114267392, 114273992, 114294408, 114307545, 114315433.
2) D-Arabinose 5-phosphate => 3-Deoxy-D-manno-octulosonate 8-phosphate. 3-Deoxy-D-manno-octulosonate 8-phosphate + Orthophosphate <=> Phosphoenolpyruvate + D-Arabinose 5-phosphate + H2O (R03254, EC 2.5.1.55). Catalysed by 2-dehydro-3-deoxyphosphooctonate aldolase (KDO 8-P synthase): ATKDSA1 (114266058), 114317157.
3) 3-Deoxy-D-manno-octulosonate 8-phosphate => 3-Deoxy-D-manno-octulosonate. Reaction R03350. No gene is listed for this step.
4) 3-Deoxy-D-manno-octulosonate => CMP-3-deoxy-D-manno-octulosonate. CTP + 3-Deoxy-D-manno-octulosonate <=> Diphosphate + CMP-3-deoxy-D-manno-octulosonate (R03351, EC 2.7.7.38). Catalysed by 3-deoxy-manno-octulosonate cytidylyltransferase (CMP-KDO synthetase): CKS (114267166), 114290340, 114313573.

Further reactions
  UDP-glucose => UDP-glucuronate. UDP-glucose + H2O + 2 NAD+ <=> UDP-glucuronate + 2 NADH + 2 H+ (R00286, EC 1.1.1.22). Catalysed by UDPglucose 6-dehydrogenase: 114275234, 114284090, 114291695, 114308278, 114310476.
  GDP-4-dehydro-6-deoxy-D-mannose => GDP-L-fucose. GDP-L-fucose + NADP+ <=> GDP-4-dehydro-6-deoxy-D-mannose + NADPH + H+ (R05692, EC 1.1.1.271). Catalysed by GDP-L-fucose synthase: 114269756.
  D-Mannose 1-phosphate <=> GDP-mannose. GTP + D-Mannose 1-phosphate <=> Diphosphate + GDP-mannose (R00885, EC 2.7.7.13). Catalysed by mannose-1-phosphate guanylyltransferase: CYT1 (114268393), 114290710, 114292478, 114296795.
  Ferricytochrome b5 => Ferrocytochrome b5. NADH + 2 Ferricytochrome b5 <=> NAD+ + 2 Ferrocytochrome b5 + H+ (R00100, EC 1.6.2.2). Catalysed by cytochrome-b5 reductase: 114270948, 114286340, 114296135, 114296140, 114301919, CBR (114308224), 114314429.
  D-Glucose 1-phosphate <=> UDP-glucose. UTP + D-Glucose 1-phosphate <=> Diphosphate + UDP-glucose (R00289, EC 2.7.7.64, 2.7.7.9). Catalysed by UTP--glucose-1-phosphate uridylyltransferase: 114294896, 114310517, 114323250; UDP-sugar pyrophosphorylase: USP (114267052); UTP---glucose-1-phosphate uridylyltransferase: UGP3 (114266306).
  N-Acetyl-alpha-D-glucosamine 1-phosphate => UDP-N-acetyl-alpha-D-glucosamine. UTP + N-Acetyl-alpha-D-glucosamine 1-phosphate <=> Diphosphate + UDP-N-acetyl-alpha-D-glucosamine (R00416, EC 2.7.7.23). Catalysed by UDP-N-acetylglucosamine/UDP-N-acetylgalactosamine diphosphorylase: 114261598.

The pathway described above: O-Antigen nucleotide sugar biosynthesis - Camellia sinensis (tea plant)
KEGG pathway csin00541
Class: Metabolism > Glycan biosynthesis and metabolism

Modules complete in this genome
  UDP-L-Rha biosynthesis, UDP-Glc => UDP-L-Rha (M01021)
